Vitamin B6 metabolism - Pseudomonas moorei
KEGG pathway pmor00750
Organism: Pseudomonas moorei (Prokaryotes > Bacteria > other Gammaproteobacteria > Pseudomonas)
The steps and any description are KEGG's general ones. This genome's genes are matched to them by orthology.
Class: Metabolism > Metabolism of cofactors and vitamins

[Pyridoxal phosphate biosynthesis, erythrose-4P => pyridoxal-P (module M00124, complete in this genome)]
(1) D-Erythrose 4-phosphate <=> 4-Phospho-D-erythronate. D-Erythrose 4-phosphate + NAD+ + H2O <=> 4-Phospho-D-erythronate + NADH + H+ (R01825, EC 1.2.1.72). Catalysed by D-erythrose 4-phosphate dehydrogenase: epd (PMm318_A08070).
(2) 4-Phospho-D-erythronate <=> 2-Oxo-3-hydroxy-4-phosphobutanoate. 4-Phospho-D-erythronate + NAD+ <=> 2-Oxo-3-hydroxy-4-phosphobutanoate + NADH + H+ (R04210, EC 1.1.1.290). Catalysed by erythronate-4-phosphate dehydrogenase: pdxB (PMm318_A29910).
(3) 2-Oxo-3-hydroxy-4-phosphobutanoate <=> O-Phospho-4-hydroxy-L-threonine. O-Phospho-4-hydroxy-L-threonine + 2-Oxoglutarate <=> 2-Oxo-3-hydroxy-4-phosphobutanoate + L-Glutamate (R05085, EC 2.6.1.52). Catalysed by phosphoserine aminotransferase: serC (PMm318_A27720).
(4) O-Phospho-4-hydroxy-L-threonine => 2-Amino-3-oxo-4-phosphonooxybutyrate. O-Phospho-4-hydroxy-L-threonine + NAD+ <=> 2-Amino-3-oxo-4-phosphonooxybutyrate + NADH + H+ (R05681, EC 1.1.1.262). Catalysed by 4-hydroxythreonine-4-phosphate dehydrogenase: pdxA (PMm318_A06750), PMm318_A26470.
(5) 2-Amino-3-oxo-4-phosphonooxybutyrate => 3-Amino-2-oxopropyl phosphate. 2-Amino-3-oxo-4-phosphonooxybutyrate <=> 3-Amino-2-oxopropyl phosphate + CO2 (R07406, EC 1.1.1.262). Catalysed by 4-hydroxythreonine-4-phosphate dehydrogenase: pdxA, PMm318_A26470.
(6) 3-Amino-2-oxopropyl phosphate => Pyridoxine phosphate. 3-Amino-2-oxopropyl phosphate + 1-Deoxy-D-xylulose 5-phosphate <=> Pyridoxine phosphate + Orthophosphate + 2 H2O (R05838, EC 2.6.99.2). Catalysed by pyridoxine 5-phosphate synthase: pdxJ (PMm318_A22000).
(7) Pyridoxine phosphate => Pyridoxal phosphate. Pyridoxine phosphate + Oxygen <=> Hydrogen peroxide + Pyridoxal phosphate (R00278, EC 1.4.3.5). Catalysed by pyridoxamine 5'-phosphate oxidase: pdxH (PMm318_A24200).

[Further reactions]
- O-Phospho-4-hydroxy-L-threonine => 4-Hydroxy-L-threonine. O-Phospho-4-hydroxy-L-threonine + H2O <=> 4-Hydroxy-L-threonine + Orthophosphate (R05086, EC 4.2.3.1). Catalysed by threonine synthase: thrC_1 (PMm318_A01350), thrC_2 (PMm318_A35950).
- Pyridoxal => Pyridoxal phosphate. ATP + Pyridoxal <=> ADP + Pyridoxal phosphate (R00174, EC 2.7.1.35). Catalysed by pyridoxine kinase: pdxY (PMm318_A11470).
- Pyridoxine <=> Pyridoxal. Pyridoxine + Oxygen <=> Pyridoxal + Hydrogen peroxide (R01711, EC 1.4.3.5). Catalysed by pyridoxamine 5'-phosphate oxidase: pdxH.
- Pyridoxine => Pyridoxine phosphate. ATP + Pyridoxine <=> ADP + Pyridoxine phosphate (R01909, EC 2.7.1.35). Catalysed by pyridoxine kinase: pdxY.
- Pyridoxamine phosphate => Pyridoxal phosphate. Pyridoxamine phosphate + H2O + Oxygen <=> Pyridoxal phosphate + Ammonia + Hydrogen peroxide (R00277, EC 1.4.3.5). Catalysed by pyridoxamine 5'-phosphate oxidase: pdxH.
- Pyridoxamine <=> Pyridoxal. Pyridoxamine + H2O + Oxygen <=> Pyridoxal + Ammonia + Hydrogen peroxide (R01710, EC 1.4.3.5). Catalysed by pyridoxamine 5'-phosphate oxidase: pdxH.
- Pyridoxamine => Pyridoxamine phosphate. ATP + Pyridoxamine <=> ADP + Pyridoxamine phosphate (R02493, EC 2.7.1.35). Catalysed by pyridoxine kinase: pdxY.

[Modules complete in this genome]
- Pyridoxal phosphate biosynthesis, erythrose-4P => pyridoxal-P (M00124)
